Organism: Penicillium antarcticum. Proteins placed by automatic annotation (unreviewed entries).

Sub-pathway: CTP from cytidine
Step 1 of 3: uridine/cytidine kinase (EC 2.7.1.48). Genes: PENANT_c012G06205 (A0A1V6Q5X8)
  cytidine + ATP = CMP + ADP + H(+) [RHEA:24674]
  uridine + ATP = UMP + ADP + H(+) [RHEA:16825]

Pathway: CTP biosynthesis via salvage pathway (pyrimidine metabolism) in Penicillium antarcticum.
